Pinene, camphor and geraniol degradation - Chryseobacterium gallinarum
KEGG pathway cgn00907
Organism: Chryseobacterium gallinarum (Prokaryotes > Bacteria > Bacteroidota > Chryseobacterium)
The steps and any description are KEGG's general ones. This genome's genes are matched to them by orthology.
Class: Metabolism > Metabolism of terpenoids and polyketides

## Reactions
* 3-Hydroxy-3-(4-methylpent-3-en-1-yl)glutaryl-CoA => 7-Methyl-3-oxo-6-octenoyl-CoA. 3-Hydroxy-3-(4-methylpent-3-en-1-yl)glutaryl-CoA <=> 7-Methyl-3-oxo-6-octenoyl-CoA + Acetate (R08090, EC 4.1.3.4). Catalysed by hydroxymethylglutaryl-CoA lyase: OK18_08190.
* 7-Methyl-3-oxo-6-octenoyl-CoA => 5-Methylhex-4-enoyl-CoA. 7-Methyl-3-oxo-6-octenoyl-CoA + CoA <=> 5-Methylhex-4-enoyl-CoA + Acetyl-CoA (R08091, EC 2.3.1.16). Catalysed by acetyl-CoA acyltransferase: OK18_18095.
* 5-Methyl-3-oxo-4-hexenoyl-CoA => 3-Methylcrotonyl-CoA. 5-Methyl-3-oxo-4-hexenoyl-CoA + CoA <=> 3-Methylcrotonyl-CoA + Acetyl-CoA (R08095, EC 2.3.1.16). Catalysed by acetyl-CoA acyltransferase: OK18_18095.
